Valine, leucine and isoleucine biosynthesis - Gaoshiqia hydrogeniformans
KEGG pathway ghy00290
Organism: Gaoshiqia hydrogeniformans (Prokaryotes > Bacteria > Bacteroidota > Gaoshiqia)
Projected from a reference pathway through KEGG orthologs, so not all of it need apply to this organism.
Only part of this genome's gene assignments is listed here.
Class: Metabolism > Amino acid metabolism

Valine/isoleucine biosynthesis, pyruvate => valine / 2-oxobutanoate => isoleucine (module M00019, complete in this genome)
Step 1: Pyruvate => (S)-2-Acetolactate. (S)-2-Acetolactate + CO2 <=> 2 Pyruvate (R00226, EC 2.2.1.6). Catalysed by acetolactate synthase I/II/III large subunit: ilvB (ACOIT5_12520); acetolactate synthase I/III small subunit: ilvN (ACOIT5_12515).
Step 2: (S)-2-Acetolactate <=> 3-Hydroxy-3-methyl-2-oxobutanoic acid (R05071, EC 1.1.1.86). Catalysed by ketol-acid reductoisomerase: ilvC (ACOIT5_12505).
Step 3: 3-Hydroxy-3-methyl-2-oxobutanoic acid <=> (R)-2,3-Dihydroxy-3-methylbutanoate. (R)-2,3-Dihydroxy-3-methylbutanoate + NADP+ <=> 3-Hydroxy-3-methyl-2-oxobutanoic acid + NADPH + H+ (R04440, EC 1.1.1.86). Catalysed by ketol-acid reductoisomerase: ilvC.
Alternative to steps 2-3: (S)-2-Acetolactate => (R)-2,3-Dihydroxy-3-methylbutanoate. (R)-2,3-Dihydroxy-3-methylbutanoate + NADP+ <=> (S)-2-Acetolactate + NADPH + H+ (R04439, EC 1.1.1.86). Catalysed by ketol-acid reductoisomerase: ilvC.
Step 4: (R)-2,3-Dihydroxy-3-methylbutanoate => 3-Methyl-2-oxobutanoic acid. (R)-2,3-Dihydroxy-3-methylbutanoate <=> 3-Methyl-2-oxobutanoic acid + H2O (R04441, EC 4.2.1.9). Catalysed by dihydroxy-acid dehydratase: ilvD (ACOIT5_12525).
Step 5: 3-Methyl-2-oxobutanoic acid => L-Valine. Reaction R01214.
Step 6: New starting compound: 2-Oxobutanoate => (S)-2-Aceto-2-hydroxybutanoate. Pyruvate + 2-Oxobutanoate <=> (S)-2-Aceto-2-hydroxybutanoate + CO2 (R08648, EC 2.2.1.6). Catalysed by acetolactate synthase I/II/III large subunit: ilvB; acetolactate synthase I/III small subunit: ilvN.
Step 7: (S)-2-Aceto-2-hydroxybutanoate <=> (R)-3-Hydroxy-3-methyl-2-oxopentanoate (R05069, EC 1.1.1.86). Catalysed by ketol-acid reductoisomerase: ilvC.
Step 8: (R)-3-Hydroxy-3-methyl-2-oxopentanoate <=> (R)-2,3-Dihydroxy-3-methylpentanoate. (R)-2,3-Dihydroxy-3-methylpentanoate + NADP+ <=> (R)-3-Hydroxy-3-methyl-2-oxopentanoate + NADPH + H+ (R05068, EC 1.1.1.86). Catalysed by ketol-acid reductoisomerase: ilvC.
Step 9: (R)-2,3-Dihydroxy-3-methylpentanoate => (S)-3-Methyl-2-oxopentanoic acid. (R)-2,3-Dihydroxy-3-methylpentanoate <=> (S)-3-Methyl-2-oxopentanoic acid + H2O (R05070, EC 4.2.1.9). Catalysed by dihydroxy-acid dehydratase: ilvD.
Step 10: (S)-3-Methyl-2-oxopentanoic acid => L-Isoleucine. Reaction R02199.

Isoleucine biosynthesis, pyruvate => 2-oxobutanoate (module M00535, complete in this genome)
Step 1: Pyruvate => (R)-2-Methylmalate. Reaction R07399.
Step 2: (R)-2-Methylmalate => 2-Methylmaleate. (R)-2-Methylmalate <=> 2-Methylmaleate + H2O (R03896, EC 4.2.1.35). Catalysed by 3-isopropylmalate/(R)-2-methylmalate dehydratase large subunit: leuC (ACOIT5_12485); 3-isopropylmalate/(R)-2-methylmalate dehydratase small subunit: leuD (ACOIT5_12475).
Step 3: 2-Methylmaleate => D-erythro-3-Methylmalate. 2-Methylmaleate + H2O <=> D-erythro-3-Methylmalate (R03898, EC 4.2.1.35). Catalysed by 3-isopropylmalate/(R)-2-methylmalate dehydratase large subunit: leuC; 3-isopropylmalate/(R)-2-methylmalate dehydratase small subunit: leuD.
Step 4: D-erythro-3-Methylmalate => 2-Oxobutanoate. 2-Oxobutanoate + CO2 + NADH + H+ <=> D-erythro-3-Methylmalate + NAD+ (R00994, EC 1.1.1.85). Catalysed by 3-isopropylmalate dehydrogenase: leuB (ACOIT5_12465).

Leucine biosynthesis, 2-oxoisovalerate => 2-oxoisocaproate (module M00432, complete in this genome)
Step 1: 3-Methyl-2-oxobutanoic acid + Acetyl-CoA => alpha-Isopropylmalate. Reaction R01213.
Step 2: alpha-Isopropylmalate <=> (2R,3S)-3-Isopropylmalate. alpha-Isopropylmalate <=> 2-Isopropylmaleate + H2O (R03968, EC 4.2.1.33). Catalysed by 3-isopropylmalate/(R)-2-methylmalate dehydratase large subunit: leuC; 3-isopropylmalate/(R)-2-methylmalate dehydratase small subunit: leuD. Then: (2R,3S)-3-Isopropylmalate <=> 2-Isopropylmaleate + H2O (R04001, EC 4.2.1.33). Catalysed by 3-isopropylmalate/(R)-2-methylmalate dehydratase large subunit: leuC; 3-isopropylmalate/(R)-2-methylmalate dehydratase small subunit: leuD.
Step 3: (2R,3S)-3-Isopropylmalate => 4-Methyl-2-oxopentanoate. (2R,3S)-3-Isopropylmalate + NAD+ <=> (2S)-2-Isopropyl-3-oxosuccinate + NADH + H+ (R04426, EC 1.1.1.85). Catalysed by 3-isopropylmalate dehydrogenase: leuB. Then: 4-Methyl-2-oxopentanoate + CO2 <=> (2S)-2-Isopropyl-3-oxosuccinate (R01652). Non-enzymatic.

Further reactions
L-Threonine => 2-Oxobutanoate. L-Threonine <=> 2-Oxobutanoate + Ammonia (R00996, EC 4.3.1.19). Catalysed by threonine dehydratase: ilvA (ACOIT5_04660).

Modules complete in this genome
Valine/isoleucine biosynthesis, pyruvate => valine / 2-oxobutanoate => isoleucine (M00019)
Isoleucine biosynthesis, pyruvate => 2-oxobutanoate (M00535)
Isoleucine biosynthesis, threonine => 2-oxobutanoate => isoleucine (M00570)
Leucine biosynthesis, 2-oxoisovalerate => 2-oxoisocaproate (M00432)
